Organism: Saccharum spontaneum
Source: MapMan bin assignment (PLAZA 5.0)

Uroporphyrinogen III methyltransferase (4):
Sspon.03G0010720-4D, Sspon.03G0010720-3C, Sspon.03G0010720-1A, Sspon.03G0010720-2B

Sirohydrochlorin ferrochelatase (3):
Sspon.04G0026500-1B, Sspon.04G0026500-2C, Sspon.04G0026500-3D

MapMan bin: Coenzyme metabolism > tetrapyrrol biosynthesis > siroheme biosynthesis
Identifier: 7.12.3
Parent bin: Coenzyme metabolism > tetrapyrrol biosynthesis
Child terms with annotated genes: Coenzyme metabolism > tetrapyrrol biosynthesis > siroheme biosynthesis > uroporphyrinogen III methyltransferase (4); Coenzyme metabolism > tetrapyrrol biosynthesis > siroheme biosynthesis > sirohydrochlorin ferrochelatase (3)
